Cell cycle organisation > mitosis and meiosis > meiotic recombination > meiotic crossover
Fragaria vesca, MapMan bin assignment (PLAZA 5.0)

Identifier: 13.3.5.5
Parent bin: Cell cycle organisation > mitosis and meiosis > meiotic recombination
Child terms with annotated genes: Cell cycle organisation > mitosis and meiosis > meiotic recombination > meiotic crossover > class I interference-sensitive crossover pathway (19); Cell cycle organisation > mitosis and meiosis > meiotic recombination > meiotic crossover > class II interference-insensitive crossover pathway (7); Cell cycle organisation > mitosis and meiosis > meiotic recombination > meiotic crossover > RTR Holliday junction dissolution complex (4); Cell cycle organisation > mitosis and meiosis > meiotic recombination > meiotic crossover > FANCM-MHF DNA remodeling complex (3); Cell cycle organisation > mitosis and meiosis > meiotic recombination > meiotic crossover > FIGL1-FLIP meiotic crossover regulator complex (2)

Cell cycle organisation > mitosis and meiosis > meiotic recombination > meiotic crossover > class I interference-sensitive crossover pathway (19):
FvH4_3g17740, FvH4_5g06320, FvH4_5g32650, FvH4_5g32780, FvH4_5g37876, FvH4_2g17460, FvH4_5g39260, FvH4_3g23000, FvH4_5g37341, FvH4_6g40021, FvH4_5g19230, FvH4_5g39261, FvH4_2g23671, FvH4_2g00851, FvH4_7g29470, FvH4_1g10270, FvH4_5g37879, FvH4_2g09600, FvH4_6g51100

Cell cycle organisation > mitosis and meiosis > meiotic recombination > meiotic crossover > class II interference-insensitive crossover pathway (7):
FvH4_6g39900, FvH4_4g12370, FvH4_1g23210, FvH4_7g12990, FvH4_7g02220, FvH4_5g31350, FvH4_5g13410

Cell cycle organisation > mitosis and meiosis > meiotic recombination > meiotic crossover > RTR Holliday junction dissolution complex (4):
FvH4_1g24710 FvH4_1g26610 FvH4_3g30010 FvH4_5g28920

Cell cycle organisation > mitosis and meiosis > meiotic recombination > meiotic crossover > FANCM-MHF DNA remodeling complex (3):
- FvH4_7g03750
- FvH4_5g06690
- FvH4_5g09450

Cell cycle organisation > mitosis and meiosis > meiotic recombination > meiotic crossover > FIGL1-FLIP meiotic crossover regulator complex (2):
- FvH4_4g05680
- FvH4_6g53320
